EMBL GEMs Paenibacillus sanguinis 2301083 DSM 16941: Transport, Outer Membrane Porin
Organism: Paenibacillus sanguinis 2301083 DSM 16941
75 reactions and 2 genes.
The model file names no subsystems; reactions are grouped by the subsystem or pathway that their identifiers have in BiGG, VMH, KEGG or MetaCyc, so a group may be only a fragment of its pathway.

reaction | equation | compartment | EC | gene rule | PMID
23CAMPtex: 23cAMP transport via diffusion (extracellular to periplasm) | 2',3'-Cyclic AMP [extracellular space] ⇌ 2',3'-Cyclic AMP [periplasm] | several | - | - | -
23CCMPtex: 23cCMP transport via diffusion (extracellular to periplasm) | 2',3'-Cyclic CMP [extracellular space] ⇌ 2',3'-Cyclic CMP [periplasm] | several | - | - | -
23CGMPtex: 23cGMP transport via diffusion (extracellular to periplasm) | 2',3'-Cyclic GMP [extracellular space] ⇌ 2',3'-Cyclic GMP [periplasm] | several | - | - | -
23CUMPtex: 23cUMP transport via diffusion (extracellular to periplasm) | 2',3'-Cyclic UMP [extracellular space] ⇌ 2',3'-Cyclic UMP [periplasm] | several | - | - | -
3PEPTtex: LalaDgluMdap (tripeptide) transport via diffusion (extracellular to periplasm) | L-alanine-D-glutamate-meso-2,6-diaminoheptanedioate [extracellular space] ⇌ L-alanine-D-glutamate-meso-2,6-diaminoheptanedioate [periplasm] | several | - | - | -
4PEPTtex: LalaDgluMdapDala (pentapeptide) transport via diffusion (extracellular to periplasm) | L-alanine-D-glutamate-meso-2,6-diaminoheptanedioate-D-alanine [extracellular space] ⇌ L-alanine-D-glutamate-meso-2,6-diaminoheptanedioate-D-alanine [periplasm] | several | - | - | -
ABUTtex: 4-aminobutyrate transport via diffusion (extracellular to periplasm) | 4-Aminobutanoate [extracellular space] ⇌ 4-Aminobutanoate [periplasm] | several | - | - | -
ACtex: Acetate transport via diffusion (extracellular to periplasm) | Acetate [extracellular space] ⇌ Acetate [periplasm] | several | - | WP_018753763.1 | -
ADEtex: Adenine transport via diffusion (extracellular to periplasm) | Adenine [extracellular space] ⇌ Adenine [periplasm] | several | - | - | -
ALAALAtex: D-alanyl-D-alanine (DalaDala) transport via diffusion (extracellular to periplasm) | D-Alanyl-D-alanine [extracellular space] ⇌ D-Alanyl-D-alanine [periplasm] | several | - | - | -
ALAtex: L-alanine transport via diffusion (extracellular to periplasm) | L-Alanine [extracellular space] ⇌ L-Alanine [periplasm] | several | - | - | -
ANHGMtex: GlcNAc-anhMurNAc transport via diffusion (extracellular to periplasm) | N-Acetyl-D-glucosamine(anhydrous)N-Acetylmuramic acid [extracellular space] ⇌ N-Acetyl-D-glucosamine(anhydrous)N-Acetylmuramic acid [periplasm] | several | - | - | -
ARBtex: L-arabinose transport via diffusion (extracellular to periplasm) | L-Arabinose [extracellular space] ⇌ L-Arabinose [periplasm] | several | - | - | -
ASCBtex: L-ascorbate transport via diffusion (extracellular to periplasm) | L-Ascorbate [extracellular space] ⇌ L-Ascorbate [periplasm] | several | - | - | -
BALAtex: Beta-alanine transport via diffusion (extracellular to periplasm) | Beta-Alanine [extracellular space] ⇌ Beta-Alanine [periplasm] | several | - | - | -
BUTSO3tex: Butanesulfonate transport via diffusion (extracellular to periplasm) | Butanesulfonate [extracellular space] ⇌ Butanesulfonate [periplasm] | several | - | WP_018753763.1 | -
BUTtex: Butyrate transport via diffusion (extracellular to periplasm) | Butyrate (n-C4:0) [extracellular space] ⇌ Butyrate (n-C4:0) [periplasm] | several | - | WP_018753763.1 | -
CA2tex: Calcium (Ca+2) transport via diffusion (extracellular to periplasm) | Calcium [extracellular space] ⇌ Calcium [periplasm] | several | 3.6.3.8 | WP_018753763.1 | -
CD2tex: Cadmium (Cd+2) transport via diffusion (extracellular to periplasm) | Cadmium [extracellular space] ⇌ Cadmium [periplasm] | several | - | WP_018753763.1 | -
CGLYtex: L-Cysteinylglycine transport via diffusion (extracellular to periplasm) | Cys-Gly [extracellular space] ⇌ Cys-Gly [periplasm] | several | - | - | -
CLtex: Chloride (Cl-1) transport via diffusion (extracellular to periplasm) | Chloride [extracellular space] ⇌ Chloride [periplasm] | several | - | WP_018753763.1 | -
CO2tex: CO2 transport via diffusion (extracellular to periplasm) | CO2 [extracellular space] ⇌ CO2 [periplasm] | several | - | WP_018753763.1 | -
COBALT2tex: Cobalt (Co+2) transport via diffusion (extracellular to periplasm) | Co2+ [extracellular space] ⇌ Co2+ [periplasm] | several | - | WP_018753763.1 | -
CU2tex: Copper (Cu+2) transport via diffusion (extracellular to periplasm) | Cu2+ [extracellular space] ⇌ Cu2+ [periplasm] | several | - | WP_018753763.1 | -
CYTDtex: Cytidine transport via diffusion (extracellular to periplasm) | Cytidine [extracellular space] ⇌ Cytidine [periplasm] | several | - | - | -
DARBtex: D-arabinose transport via diffusion (extracellular to periplasm) | D Arabinose [extracellular space] ⇌ D Arabinose [periplasm] | several | - | WP_018750544.1 | -
DSERtex: D-serine transport via diffusion (extracellular to periplasm) | D-Serine [extracellular space] ⇌ D-Serine [periplasm] | several | - | - | -
ETHSO3tex: Ethanesulfonate transport via diffusion (extracellular to periplasm) | Ethanesulfonate [extracellular space] ⇌ Ethanesulfonate [periplasm] | several | - | WP_018753763.1 | -
ETOHtex: Ethanol transport via diffusion (extracellular to periplasm) | Ethanol [extracellular space] ⇌ Ethanol [periplasm] | several | - | WP_018753763.1 | -
FE2tex: Iron (II) transport via diffusion (extracellular to periplasm) | Fe2+ [extracellular space] ⇌ Fe2+ [periplasm] | several | - | WP_018753763.1 | -
FE3tex: Iron (III) transport via diffusion (extracellular to periplasm) | Fe3+ [extracellular space] ⇌ Fe3+ [periplasm] | several | - | WP_018753763.1 | -
FORtex: Formate transport via diffusion (extracellular to periplasm) | Formate [extracellular space] ⇌ Formate [periplasm] | several | - | WP_018753763.1 | -
FRUtex: D-fructose transport via diffusion (extracellular to periplasm) | D-Fructose [extracellular space] ⇌ D-Fructose [periplasm] | several | - | - | -
GALtex: D-galactose transport via diffusion (extracellular to periplasm) | D-Galactose [extracellular space] ⇌ D-Galactose [periplasm] | several | - | - | -
GALURtex: D-galacturonate transport via diffusion (extracellular to periplasm) | D-Galacturonate [extracellular space] ⇌ D-Galacturonate [periplasm] | several | - | WP_018753763.1 | -
GLCURtex: D-glucuronat transport via diffusion (extracellular to periplasm) | D-Glucuronate [extracellular space] ⇌ D-Glucuronate [periplasm] | several | - | WP_018753763.1 | -
GLYC2Ptex: Glycerol-2-phosphate transport via diffusion (extracellular to periplasm) | Glycerol 2-phosphate [extracellular space] ⇌ Glycerol 2-phosphate [periplasm] | several | - | - | -
GLYCtex: Glycerol transport via diffusion (extracellular to periplasm) | Glycerol [extracellular space] ⇌ Glycerol [periplasm] | several | - | WP_018753763.1 | -
GLYtex: Glycine transport via diffusion (extracellular to periplasm) | Glycine [extracellular space] ⇌ Glycine [periplasm] | several | - | - | -
GSNtex: Guanosine transport via diffusion (extracellular to periplasm) | Guanosine [extracellular space] ⇌ Guanosine [periplasm] | several | - | - | -
H2Otex: H2O transport via diffusion (extracellular to periplasm) | H2O [extracellular space] ⇌ H2O [periplasm] | several | - | WP_018753763.1 (can also be spontaneous) | -
H2Stex: H2s transport via diffusion (extracellular to periplasm) | Hydrogen sulfide [extracellular space] ⇌ Hydrogen sulfide [periplasm] | several | - | - | -
H2tex: Hydrogen transport via diffusion (extracellular to periplasm) | H2 [extracellular space] ⇌ H2 [periplasm] | several | - | WP_018753763.1 | -
Htex: Proton transport via diffusion (extracellular to periplasm) | H+ [extracellular space] ⇌ H+ [periplasm] | several | - | WP_018753763.1 | -
ILEtex: L-isoleucine transport via diffusion (extracellular to periplasm) | L-Isoleucine [extracellular space] ⇌ L-Isoleucine [periplasm] | several | - | WP_018753763.1 | -
ISETACtex: Isethionate transport via diffusion (extracellular to periplasm) | Isethionic acid [extracellular space] ⇌ Isethionic acid [periplasm] | several | - | WP_018753763.1 | -
Ktex: Potassium transport via diffusion (extracellular to periplasm) | Potassium [extracellular space] ⇌ Potassium [periplasm] | several | - | WP_018753763.1 | -
LEUtex: L-leucine transport via diffusion (extracellular to periplasm) | L-Leucine [extracellular space] ⇌ L-Leucine [periplasm] | several | - | WP_018753763.1 | -
LYStex: L-lysine transport via diffusion (extracellular to periplasm) | L-Lysine [extracellular space] ⇌ L-Lysine [periplasm] | several | - | WP_018753763.1 | -
MELIBtex: Melibiose transport via diffusion (extracellular to periplasm) | Melibiose [extracellular space] ⇌ Melibiose [periplasm] | several | - | - | -
MG2tex: Magnesium (Mg+2) transport via diffusion (extracellular to periplasm) | Magnesium [extracellular space] ⇌ Magnesium [periplasm] | several | - | WP_018753763.1 | -
MOBDtex: Molybdate transport via diffusion (extracellular to periplasm) | Molybdate [extracellular space] ⇌ Molybdate [periplasm] | several | - | WP_018753763.1 | -
MSO3tex: Methanesulfonate transport via diffusion (extracellular to periplasm) | Methanesulfonate [extracellular space] ⇌ Methanesulfonate [periplasm] | several | - | WP_018753763.1 | -
NAtex: Sodium transport via diffusion (extracellular to periplasm) | Sodium [extracellular space] ⇌ Sodium [periplasm] | several | - | WP_018753763.1 | -
NH4tex: Ammonia transport via diffusion (extracellular to periplasm) | Ammonium [extracellular space] ⇌ Ammonium [periplasm] | several | - | WP_018753763.1 (can also be spontaneous) | -
NI2tex: Nickel transport via diffusion (extracellular to periplasm) | Nickel [extracellular space] ⇌ Nickel [periplasm] | several | - | WP_018753763.1 | -
NO2tex: Nitrite transport via diffusion (extracellular to periplasm) | Nitrite [extracellular space] ⇌ Nitrite [periplasm] | several | - | WP_018753763.1 | -
NO3tex: Nitrate transport via diffusion (extracellular to periplasm) | Nitrate [extracellular space] ⇌ Nitrate [periplasm] | several | - | WP_018753763.1 | -
PHEtex: L-phenylalanine transport via diffusion (extracellular to periplasm) | L-Phenylalanine [extracellular space] ⇌ L-Phenylalanine [periplasm] | several | - | - | -
PItex: Phosphate transport via diffusion (extracellular to periplasm) | Phosphate [extracellular space] ⇌ Phosphate [periplasm] | several | - | WP_018753763.1 | -
PPAtex: Propionate transport via diffusion | Propionate (n-C3:0) [extracellular space] ⇌ Propionate (n-C3:0) [periplasm] | several | - | WP_018753763.1 | -
PROtex: L-proline transport via diffusion (extracellular to periplasm) | L-Proline [extracellular space] ⇌ L-Proline [periplasm] | several | - | - | -
PTRCtex: Putrescine transport via diffusion (extracellular to periplasm) | Putrescine [extracellular space] ⇌ Putrescine [periplasm] | several | - | - | -
PYRtex: Pyruvate transport via diffusion (extracellular to periplasm) | Pyruvate [extracellular space] ⇌ Pyruvate [periplasm] | several | - | WP_018753763.1 | -
RAFFtex: Raffinose transport transport via diffusion extracellular to periplasm | Raffinose [extracellular space] ⇌ Raffinose [periplasm] | several | - | WP_018750544.1 | -
RIBtex: Ribose transport via diffusion (extracellular to periplasm) | D-Ribose [extracellular space] ⇌ D-Ribose [periplasm] | several | - | - | -
SO3tex: Sulfite transport via diffusion (extracellular to periplasm) | Sulfite [extracellular space] ⇌ Sulfite [periplasm] | several | - | WP_018753763.1 | -
SO4tex: Sulfate transport via diffusion (extracellular to periplasm) | Sulfate [extracellular space] ⇌ Sulfate [periplasm] | several | - | WP_018753763.1 | -
SUCRtex: Sucrose transport transport via diffusion (extracellular to periplasm) | Sucrose [extracellular space] ⇌ Sucrose [periplasm] | several | - | - | -
SULFACtex: Sulfoaceate transport via diffusion (extracellular to periplasm) | Sulfoacetate [extracellular space] ⇌ Sulfoacetate [periplasm] | several | - | WP_018753763.1 | -
TSULtex: Thiosulfate transport via diffusion (extracellular to periplasm) | Thiosulfate [extracellular space] ⇌ Thiosulfate [periplasm] | several | - | WP_018753763.1 | -
TYRtex: L-tyrosine transport via diffusion (extracellular to periplasm) | L-Tyrosine [extracellular space] ⇌ L-Tyrosine [periplasm] | several | - | - | -
URAtex: Uracil transport via diffusion (extracellular to periplasm) | Uracil [extracellular space] ⇌ Uracil [periplasm] | several | - | - | -
VALtex: L-valine transport via diffusion (extracellular to periplasm) | L-Valine [extracellular space] ⇌ L-Valine [periplasm] | several | - | WP_018753763.1 | -
XYLtex: D-xylose transport via diffusion (extracellular to periplasm) | D-Xylose [extracellular space] ⇌ D-Xylose [periplasm] | several | - | - | -

Genes: WP_018753763.1, WP_018750544.1